Enzyme: Med12
Organism: Mus musculus (translated from human by orthology)
Modification: phosphorylation
Protein name: Mediator of RNA polymerase II transcription subunit 12

Substrates and sites (the sources may list a subunit or partner of the modifying enzyme):
E2f1: Ser375 [SIGNOR; PMID 18794899, 22945643]
H3-3a; H3-3b: Ser11 [SIGNOR; PMID 18418385]
H3c1; H3c8; H3c10; H3c11: Ser11 [SIGNOR; PMID 18418385]
H3c2; H3c3; H3c4; H3c6; H3c7; H3c13; H3c14; H3c15: Ser11 [SIGNOR; PMID 18418385]
Smad1: Ser187 [SIGNOR; PMID 19914161]; Ser195 [SIGNOR; PMID 19914161, 19914168]; Ser206 [SIGNOR; PMID 19914161]; Ser214 [SIGNOR; PMID 19914161, 19914168]
Smad3: Thr179 [SIGNOR; PMID 19914161]; Ser208 [SIGNOR; PMID 19914161]; Ser213 [SIGNOR; PMID 19914161, 19914168]
Stat1: Ser727 [SIGNOR; PMID 29239838]